Pathway: Arginine biosynthesis - Cavia porcellus (domestic guinea pig)
KEGG pathway cpoc00220
Organism: Cavia porcellus (domestic guinea pig) (Eukaryotes > Animals > Mammals > Rodents)
The steps and any description are KEGG's general ones. This genome's genes are matched to them by orthology.
Class: Metabolism > Amino acid metabolism

Urea cycle (module M00029, complete in this genome)
1) Ammonia => Carbamoyl phosphate. 2 ATP + Ammonia + CO2 + H2O <=> 2 ADP + Orthophosphate + Carbamoyl phosphate (R00149, EC 6.3.4.16). Catalysed by carbamoyl-phosphate synthase (ammonia): Cps1 (100723563).
2) Carbamoyl phosphate + L-Ornithine => L-Citrulline. Carbamoyl phosphate + L-Ornithine <=> Orthophosphate + L-Citrulline (R01398, EC 2.1.3.3). Catalysed by ornithine carbamoyltransferase: Otc (100719416).
3) L-Citrulline + L-Aspartate => N-(L-Arginino)succinate. ATP + L-Citrulline + L-Aspartate <=> AMP + Diphosphate + N-(L-Arginino)succinate (R01954, EC 6.3.4.5). Catalysed by argininosuccinate synthase: Ass1 (100731844).
4) N-(L-Arginino)succinate => L-Arginine + Fumarate. N-(L-Arginino)succinate <=> Fumarate + L-Arginine (R01086, EC 4.3.2.1). Catalysed by argininosuccinate lyase: Asl (100720949).
5) L-Arginine => L-Ornithine + Urea. L-Arginine + H2O <=> L-Ornithine + Urea (R00551, EC 3.5.3.1). Catalysed by arginase: Arg2 (100718038), Arg1 (100730269).

Ornithine-ammonia cycle (module M00978, partly present)
1) Ammonia => L-Glutamine. ATP + L-Glutamate + Ammonia <=> ADP + Orthophosphate + L-Glutamine (R00253, EC 6.3.1.2). Catalysed by glutamine synthetase: Glul (100715062).
2) L-Glutamine => Carbamoyl phosphate. 2 ATP + L-Glutamine + HCO3- + H2O <=> 2 ADP + Orthophosphate + L-Glutamate + Carbamoyl phosphate (R00575, EC 6.3.5.5). Catalysed by carbamoyl-phosphate synthase / aspartate carbamoyltransferase / dihydroorotase: Cad (100727133).
3) Carbamoyl phosphate => L-Citrulline. Reaction R01398 (Otc), as in step 2 of module M00029.
4) L-Citrulline => N-(L-Arginino)succinate. Reaction R01954 (Ass1), as in step 3 of module M00029.
5) N-(L-Arginino)succinate => L-Arginine. Reaction R01086 (Asl), as in step 4 of module M00029.
6) L-Arginine => CO2 + Ammonia. Reaction R13308. No gene is listed for this step.

Further reactions
L-Glutamate => N-Acetyl-L-glutamate. Acetyl-CoA + L-Glutamate <=> CoA + N-Acetyl-L-glutamate (R00259, EC 2.3.1.1). Catalysed by N-acetylglutamate synthase: Nags (100729618).
N-Acetylornithine => L-Ornithine. N-Acetylornithine + H2O <=> Acetate + L-Ornithine (R00669, EC 3.5.1.14). Catalysed by aminoacylase: Acy1 (100714326).
L-Glutamate <=> Ammonia. L-Glutamate + NAD+ + H2O <=> 2-Oxoglutarate + Ammonia + NADH + H+ (R00243, EC 1.4.1.3). Catalysed by glutamate dehydrogenase (NAD(P)+): Glud1 (100722523).
L-Glutamate <=> Ammonia. L-Glutamate + NADP+ + H2O <=> 2-Oxoglutarate + Ammonia + NADPH + H+ (R00248, EC 1.4.1.3). Catalysed by glutamate dehydrogenase (NAD(P)+): Glud1.
L-Arginine <=> L-Citrulline. 2 L-Arginine + 4 Oxygen + 3 NADPH + 3 H+ <=> 2 Nitric oxide + 2 L-Citrulline + 3 NADP+ + 4 H2O (R00557, EC 1.14.13.39). Catalysed by nitric-oxide synthase, brain: Nos1 (100729682); nitric-oxide synthase, inducible: Nos2 (100135576); nitric-oxide synthase, endothelial: Nos3 (100135577).
L-Glutamine => Ammonia. L-Glutamine + H2O <=> L-Glutamate + Ammonia (R00256, EC 3.5.1.2, 6.3.5.5). Catalysed by glutaminase: Gls2 (100718885), Gls (100724146); carbamoyl-phosphate synthase / aspartate carbamoyltransferase / dihydroorotase: Cad.
2-Oxoglutarate => L-Glutamate. L-Alanine + 2-Oxoglutarate <=> Pyruvate + L-Glutamate (R00258, EC 2.6.1.2). Catalysed by alanine transaminase: Gpt (100716607), Gpt2 (100724098).
2-Oxoglutarate => L-Glutamate. L-Aspartate + 2-Oxoglutarate <=> Oxaloacetate + L-Glutamate (R00355, EC 2.6.1.1). Catalysed by aspartate aminotransferase, cytoplasmic: Got1 (100724256), Got1l1 (100729418); aspartate aminotransferase, mitochondrial: Got2 (100718036).

Modules complete in this genome
Urea cycle (M00029)
Arginine biosynthesis, ornithine => arginine (M00844)
